pAo_draft (panAsp-GEM): Glutathione biosynthesis
Organism: Aspergillus oryzae
9 reactions and 23 genes.

reaction | equation | compartment | EC | gene rule | PMID
Gamma-Glutamylcysteine synthetase | ATP + L-cysteine + L-glutamate → ADP + gamma-L-glutamyl-L-cysteine + phosphate | cytoplasm | 6.3.2.2 | AO090012000764 | -
Glutathione synthetase | ATP + gamma-L-glutamyl-L-cysteine + glycine → ADP + phosphate + glutathione | cytoplasm | 6.3.2.3 | AO090138000051 or AO090701000193 | -
Gamma-glutamyltranspeptidase | L-alanine + glutathione → L-gamma-glutamyl-L-alanine + L-cysteinylglycine | cytoplasm | 2.3.2.2 | AO090113000029;AO090113000027 or AO090005000171;AO090023000537;AO090005000170;AO090005000169 or AO090009000211 | -
Gamma-glutamylcyclotransferase | L-gamma-glutamyl-L-alanine → 5-oxo-L-proline + L-alanine | cytoplasm | 2.3.2.4 | - | -
5-oxo-L-prolinase | 5-oxo-L-proline + ATP + 2 H2O → ADP + L-glutamate + phosphate | cytoplasm | 3.5.2.9 | AO090005000956;AO090005000957;AO090005000958 or AO090103000420;AO090103000443;AO090103000440 or AO090005000015 | -
Cysteinylglycinase aminopeptidase | L-cysteinylglycine + H2O → L-cysteine + glycine | cytoplasm | 3.4.11.2 | - | -
Glutathione peroxidase | hydrogen peroxide + 2 glutathione → 2 H2O + oxidized glutathione | cytoplasm | 1.11.1.9 | AO090005000739 or cluster_15888 | -
Glutathione reductase | NADPH + oxidized glutathione → 2 glutathione + NADP(+) | cytoplasm | 1.6.4.2, 1.8.1.7 | AO090005001092 | -
Glutathione S-transferase | glutathione + RX → HX + oxidized glutathione | cytoplasm | 2.5.1.18 | AO090103000149 or AO090003001039 or AO090005000973 or AO090012000112 or AO090103000134 or AO090103000485 or AO090012000378 or AO090003000630;AO090003000631 or AO090102000478;AO090102000479 or AO090023000353 or AO090003001468;AO090102000005;AO090003001469 | -

Genes: AO090012000764, AO090138000051, AO090701000193, AO090113000029;AO090113000027, AO090005000171;AO090023000537;AO090005000170;AO090005000169, AO090009000211, AO090005000956;AO090005000957;AO090005000958, AO090103000420;AO090103000443;AO090103000440, AO090005000015, AO090005000739, cluster_15888, AO090005001092, AO090103000149, AO090003001039, AO090005000973, AO090012000112, AO090103000134, AO090103000485, AO090012000378, AO090003000630;AO090003000631, AO090102000478;AO090102000479, AO090023000353, AO090003001468;AO090102000005;AO090003001469